Glyoxylate and dicarboxylate metabolism in Streptomyces venezuelae ATCC 15439
Subsystem of EMBL GEMs Streptomyces venezuelae ATCC 15439, a genome-scale metabolic model of Streptomyces venezuelae ATCC 15439. It holds 3 reactions and 5 genes.
The model file names no subsystems; reactions are grouped by the subsystem or pathway that their identifiers have in BiGG, VMH, KEGG or MetaCyc, so a group may be only a fragment of its pathway.

- Glycolate + O2 -> Glyoxylate + Hydrogen peroxide in the cytosol. Glycolate oxidase (EC 1.1.3.15), encoded by WP_055642026.1 or WP_055643236.1.
- Glyoxylate + H2O + NAD+ -> 2 H+ + NADH + Oxalate in the cytosol. Glyoxylate oxidase, encoded by WP_055641683.1 or WP_055642760.1.
- Glycine + H2O + O2 -> Glyoxylate + Hydrogen peroxide + Ammonium in the cytosol. Glycine oxidase (EC 1.4.3.19, 1.4.3.3), encoded by WP_055645313.1.

Genes: WP_055641683.1, WP_055642760.1, WP_055642026.1, WP_055643236.1, WP_055645313.1